EMBL GEMs Crossiella equi NRRL B 24104: Sulfur metabolism
Organism: Crossiella equi NRRL B 24104
5 reactions and 4 genes.
The model file names no subsystems; reactions are grouped by the subsystem or pathway that their identifiers have in BiGG, VMH, KEGG or MetaCyc, so a group may be only a fragment of its pathway.

reaction | equation | compartment | EC | gene rule | PMID
FDMOtau: FMNH2 dependent monooxygenase | Reduced FMN + O2 + Taurine -> Aminoacetaldehyde + FMN + H+ + H2O + Sulfite | cytosol | - | WP_086788534.1 | -
ALDD31: Aminoacetaldehyde oxidation | Aminoacetaldehyde + H2O + NAD+ -> Glycine + 2 H+ + NADH | cytosol | - | WP_086781580.1 | -
MSHAMID | H2O + Bimane conjugated mycothiol (mtb) -> 1D-myo-inositol 2-deoxy-D-glucopyranoside + Acetyl-cystine-bimane | cytosol | - | WP_086781737.1 | -
MSHS: Mycothiol synthase | Acetyl-CoA + Cys-1D-myo-inositol 2-deoxy-D-glucopyranoside -> CoA + Mycothiol (reduced) | cytosol | - | WP_086785499.1 | -
MSULR: Metanesulfonate reductase  NADPH2 | 3 H2O + 3 NADP+ + Methanethiol <-> 4 H+ + Methanesulfonate + 3 NADPH | cytosol | 1.8.2.2 | - | -